Pyrimidine degradation in Leisingera methylohalidivorans DSM 14336 MB2

Genome GCF_000511355.1 (Alphaproteobacteria); 7 of 7 orthologous groups present.

- SsuD, Pyrimidine monooxygenase RutA (COG2141; EC 1.14.99.46): METH_RS04230 (WP_024089176.1, 346 aa), METH_RS13530 (WP_024091044.1, 1525 aa), METH_RS20785 (WP_024092753.1, 345 aa)
- PncA, Ureidoacrylate amidohydrolase (COG1335; EC 3.5.1.110): METH_RS15785 (WP_024091476.1, 235 aa), METH_RS16940 (WP_197538811.1, 206 aa), METH_RS18165 (WP_024091936.1, 198 aa), METH_RS18650 (WP_024092035.1, 208 aa)
- RidA, Enamine deaminase RidA (COG0251; EC 3.5.99.10): METH_RS03575 (WP_024089052.1, 116 aa), METH_RS07140 (WP_024089764.1, 121 aa), METH_RS07295 (WP_024089796.1, 132 aa), METH_RS14485 (WP_024091222.1, 152 aa), METH_RS20800 (WP_024092756.1, 138 aa), METH_RS20885 (WP_024092773.1, 114 aa)
- NfnB, Malonic semialdehyde reductase (COG0778; EC 1.1.1.298): METH_RS00480 (WP_024088432.1, 212 aa), METH_RS04935 (WP_044008562.1, 195 aa), METH_RS05775 (WP_024089488.1, 230 aa)
- YdfG, 3-hydroxy acid dehydrogenase (COG4221; 1.1.1.298;EC 1.1.1.381): METH_RS03305 (WP_024088998.1, 245 aa), METH_RS11335 (WP_024090611.1, 215 aa), METH_RS16425 (WP_044008467.1, 254 aa), METH_RS18435 (WP_024091992.1, 249 aa)
- RutF, NADH-flavin reductase (COG1853; EC 1.5.1.42): METH_RS07355 (WP_024089809.1, 166 aa), METH_RS13030 (WP_024090942.1, 201 aa), METH_RS20780 (WP_024092752.1, 308 aa), METH_RS21110 (WP_024092822.1, 207 aa)
- UraA, Xanthine/uracil permease (COG2233): METH_RS04735 (WP_245602952.1, 431 aa), METH_RS16400 (WP_024091593.1, 454 aa), METH_RS22130 (WP_024092549.1, 478 aa)
